MapMan bin: Amino acid metabolism > biosynthesis > aspartate family > aspartate-derived amino acids > methionine > L-homocysteine S-methyltransferase activities > methyl-tetrahydrofolate-dependent methionine synthase
Species: Schrenkiella parvula
Database: MapMan bin assignment (PLAZA 5.0)
Identifier: 4.1.2.2.6.2.1
Parent bin: Amino acid metabolism > biosynthesis > aspartate family > aspartate-derived amino acids > methionine > L-homocysteine S-methyltransferase activities

Genes assigned to this bin (3):
- Sp3g02760
- Sp6g23540
- Sp6g26350
